Pathway: Biotin metabolism - Campylobacter mucosalis
KEGG pathway cmuc00780
Organism: Campylobacter mucosalis (Prokaryotes > Bacteria > Campylobacterota > Campylobacter)
Projected from a reference pathway through KEGG orthologs, so not all of it need apply to this organism.
Class: Metabolism > Metabolism of cofactors and vitamins

[Pimeloyl-ACP biosynthesis, BioC-BioH pathway, malonyl-ACP => pimeloyl-ACP (module M00572, partly present)]
1) Malonyl-[acyl-carrier protein] => Malonyl-[acp] methyl ester. Reaction R09543. No gene is listed for this step.
2) Malonyl-[acp] methyl ester => 3-Ketoglutaryl-[acp] methyl ester. Malonyl-[acp] methyl ester + Malonyl-[acyl-carrier protein] <=> 3-Ketoglutaryl-[acp] methyl ester + CO2 + Acyl-carrier protein (R10115, EC 2.3.1.179, 2.3.1.41). Catalysed by 3-oxoacyl-[acyl-carrier-protein] synthase I: CMCT_1802; 3-oxoacyl-[acyl-carrier-protein] synthase II: fabF (CMCT_1568), CMCT_1799.
3) 3-Ketoglutaryl-[acp] methyl ester => 3-Hydroxyglutaryl-[acp] methyl ester. 3-Ketoglutaryl-[acp] methyl ester + NADPH + H+ <=> 3-Hydroxyglutaryl-[acp] methyl ester + NADP+ (R10116, EC 1.1.1.100). Catalysed by 3-oxoacyl-[acyl-carrier protein] reductase: fabG (CMCT_1566), CMCT_1800.
4) 3-Hydroxyglutaryl-[acp] methyl ester => Enoylglutaryl-[acp] methyl ester. 3-Hydroxyglutaryl-[acp] methyl ester <=> Enoylglutaryl-[acp] methyl ester + H2O (R10117, EC 4.2.1.59). Catalysed by 3-hydroxyacyl-[acyl-carrier-protein] dehydratase: fabZ (CMCT_1539).
5) Enoylglutaryl-[acp] methyl ester => Glutaryl-[acp] methyl ester. Enoylglutaryl-[acp] methyl ester + NADPH + H+ <=> Glutaryl-[acp] methyl ester + NADP+ (R10118, EC 1.3.1.10). Catalysed by enoyl-[acyl-carrier protein] reductase I: fabI (CMCT_1361).
6) Glutaryl-[acp] methyl ester => 3-Ketopimeloyl-[acp] methyl ester. Glutaryl-[acp] methyl ester + Malonyl-[acyl-carrier protein] <=> 3-Ketopimeloyl-[acp] methyl ester + CO2 + Acyl-carrier protein (R10119, EC 2.3.1.179, 2.3.1.41). Catalysed by 3-oxoacyl-[acyl-carrier-protein] synthase I: CMCT_1802; 3-oxoacyl-[acyl-carrier-protein] synthase II: fabF, CMCT_1799.
7) 3-Ketopimeloyl-[acp] methyl ester => 3-Hydroxypimeloyl-[acp] methyl ester. 3-Ketopimeloyl-[acp] methyl ester + NADPH + H+ <=> 3-Hydroxypimeloyl-[acp] methyl ester + NADP+ (R10120, EC 1.1.1.100). Catalysed by 3-oxoacyl-[acyl-carrier protein] reductase: fabG, CMCT_1800.
8) 3-Hydroxypimeloyl-[acp] methyl ester => Enoylpimeloyl-[acp] methyl ester. 3-Hydroxypimeloyl-[acp] methyl ester <=> Enoylpimeloyl-[acp] methyl ester + H2O (R10121, EC 4.2.1.59). Catalysed by 3-hydroxyacyl-[acyl-carrier-protein] dehydratase: fabZ.
9) Enoylpimeloyl-[acp] methyl ester => Pimeloyl-[acyl-carrier protein] methyl ester. Enoylpimeloyl-[acp] methyl ester + NADPH + H+ <=> Pimeloyl-[acyl-carrier protein] methyl ester + NADP+ (R10122, EC 1.3.1.10). Catalysed by enoyl-[acyl-carrier protein] reductase I: fabI.
10) Pimeloyl-[acyl-carrier protein] methyl ester => Pimeloyl-[acyl-carrier protein]. Reaction R09725. No gene is listed for this step.

[Biotin biosynthesis, pimeloyl-ACP/CoA => biotin (module M00123, partly present)]
1) Pimeloyl-[acyl-carrier protein] => 8-Amino-7-oxononanoate. Reaction R10124. No gene is listed for this step.
2) New starting compound: Pimeloyl-CoA => 8-Amino-7-oxononanoate. Reaction R03210. No gene is listed for this step.
3) 8-Amino-7-oxononanoate => 7,8-Diaminononanoate. S-Adenosyl-L-methionine + 8-Amino-7-oxononanoate <=> S-Adenosyl-4-methylthio-2-oxobutanoate + 7,8-Diaminononanoate (R03231, EC 2.6.1.62). Catalysed by adenosylmethionine---8-amino-7-oxononanoate aminotransferase: bioA (CMCT_0154).
4) 7,8-Diaminononanoate => Dethiobiotin. ATP + 7,8-Diaminononanoate + CO2 <=> ADP + Orthophosphate + Dethiobiotin (R03182, EC 6.3.3.3). Catalysed by dethiobiotin synthetase: bioD (CMCT_0153).
5) Dethiobiotin => Biotin. Dethiobiotin + Sulfur donor + 2 S-Adenosyl-L-methionine + 2 e- + 2 H+ <=> Biotin + 2 L-Methionine + 2 5'-Deoxyadenosine (R01078, EC 2.8.1.6). Catalysed by biotin synthase: bioB (CMCT_1529).

[Further reactions]
  8-Amino-7-(carboxyamino)nonanoate => Dethiobiotin. 8-Amino-7-(carboxyamino)nonanoate + ATP <=> Dethiobiotin + ADP + Orthophosphate (R12934, EC 6.3.3.3). Catalysed by dethiobiotin synthetase: bioD.
  Biotin => Biotinyl-5'-AMP. ATP + Biotin <=> Diphosphate + Biotinyl-5'-AMP (R01074, EC 6.3.4.15). Catalysed by BirA family transcriptional regulator, biotin operon repressor / biotin---[acetyl-CoA-carboxylase] ligase: birA (CMCT_1408).
  Biotinyl-5'-AMP => Holo-[carboxylase]. Biotinyl-5'-AMP + Apo-[carboxylase] <=> AMP + Holo-[carboxylase] (R05145, EC 6.3.4.15). Catalysed by BirA family transcriptional regulator, biotin operon repressor / biotin---[acetyl-CoA-carboxylase] ligase: birA.
